A KEGG organism pathway
Organism: Theileria parva (Eukaryotes > Protists > Alveolates > Apicomplexans)
The steps and any description are KEGG's general ones. This genome's genes are matched to them by orthology.

[Reactions]
* UDP-N-acetyl-D-glucosamine + N-Acetyl-D-glucosaminyldiphosphodolichol <=> UDP + N,N'-Chitobiosyldiphosphodolichol (R05970, EC 2.4.1.141). Catalysed by beta-1,4-N-acetylglucosaminyltransferase: TP02_0515.

This pathway is Various types of N-glycan biosynthesis - Theileria parva.
KEGG pathway tpv00513
Class: Metabolism > Glycan biosynthesis and metabolism
